A KEGG organism pathway
Organism: Chryseotalea sp. WA131a (Prokaryotes > Bacteria > Bacteroidota > Chryseotalea)
Projected from a reference pathway through KEGG orthologs, so not all of it need apply to this organism.
Only part of this genome's gene assignments is listed here.

Reactions:
  Thiamin monophosphate => Thiamin diphosphate. ATP + Thiamin monophosphate <=> ADP + Thiamin diphosphate (R00617, EC 2.7.4.16). Catalysed by thiamine-monophosphate kinase: thiL (KA713_05815).
  Thiamin monophosphate => Thiamine. Thiamin monophosphate + H2O <=> Thiamine + Orthophosphate (R02135, EC 3.1.3.100). Catalysed by ribosome biogenesis GTPase / thiamine phosphate phosphatase: rsgA (KA713_05510).
  Thiamin diphosphate => Thiamin monophosphate. Thiamin diphosphate + H2O <=> Thiamin monophosphate + Orthophosphate (R00615, EC 3.6.1.-). Catalysed by ribosome biogenesis GTPase / thiamine phosphate phosphatase: rsgA.

The pathway described above: Thiamine metabolism - Chryseotalea sp. WA131a
KEGG pathway chrw00730
Class: Metabolism > Metabolism of cofactors and vitamins
